# Carbapenem biosynthesis - Streptomyces rutgersensis
KEGG pathway srug00332
Organism: Streptomyces rutgersensis (Prokaryotes > Bacteria > Actinomycetota > Streptomyces)
The steps and any description are KEGG's general ones. This genome's genes are matched to them by orthology.
Class: Metabolism > Biosynthesis of other secondary metabolites

Carbapenems are broad-spectrum beta-lactam antibiotics, which are often considered as the antibiotics of last resort. A naturally occurring carbapenem, thienamycin, was first discovered in Streptomyces cattleya. This diagram shows how a simple carbapenem, carbapenem-3-carboxylate, is synthesized from malonyl-CoA and pyrroline-5-carboxylate. For structurally complex carbapenems, such as thienamycin, olivanic acid, epi-thienamycin and carbapenems of the OA-6129 group, uncertainty remains about the mechanism and timing for the inversion of the C-5 carbapenam bridgehead, the desaturation of the C-2/C-3 bond and the attachment of the C-2 and C-6 side chains.

## Reactions
- L-Glutamate => L-Glutamyl 5-phosphate. ATP + L-Glutamate <=> ADP + L-Glutamyl 5-phosphate (R00239, EC 2.7.2.11). Catalysed by glutamate 5-kinase: F0345_08165.
- L-Glutamyl 5-phosphate => L-Glutamate 5-semialdehyde. L-Glutamate 5-semialdehyde + Orthophosphate + NADP+ <=> L-Glutamyl 5-phosphate + NADPH + H+ (R03313, EC 1.2.1.41). Catalysed by glutamate-5-semialdehyde dehydrogenase: F0345_08155.
